1-deoxy-D-xylulose 5-phosphate biosynthesis in Kineococcus rhizosphaerae

Class: Metabolic intermediate biosynthesis. Proteins placed by automatic annotation (unreviewed entries).

Sub-pathway: 1-deoxy-D-xylulose 5-phosphate from D-glyceraldehyde 3-phosphate and pyruvate
Step 1 of 1: 1-deoxy-D-xylulose-5-phosphate synthase (EC 2.2.1.7). Genes: dxs (CLV37_101588, A0A2T0RB09)
  D-glyceraldehyde 3-phosphate + pyruvate + H(+) = 1-deoxy-D-xylulose 5-phosphate + CO2 [RHEA:12605]
